Gut microbiome atlas model msp_1098: Glycerolipid metabolism
Organism: unclassified Clostridiales 5 (metagenomic species pangenome msp_1098)
11 reactions.
The model file names no subsystems; reactions are grouped by the subsystem or pathway that their identifiers have in BiGG, VMH, KEGG or MetaCyc, so a group may be only a fragment of its pathway.

- NADH + H+ + D-Glyceraldehyde → NAD + Glycerol in the cytosol. Glycerol:NAD+ oxidoreductase (EC 1.1.1.1, 1.1.1.2, 1.1.1.21, 1.1.1.72), no gene assigned.
- ATP + Glycerol → ADP + Glycerol-3-phosphate in the cytosol. ATP:glycerol 3-phosphotransferase (EC 2.7.1.30), no gene assigned.
- Glycerol-3-phosphate + Acyl-CoA → CoA + 1-Acyl-sn-glycerol 3-phosphate in the cytosol. acyl-CoA:sn-glycerol-3-phosphate 1-O-acyltransferase (EC 2.3.1.15), no gene assigned.
- 1-Acyl-sn-glycerol 3-phosphate + Acyl-CoA → CoA + 1,2-diacyl-sn-glycerol 3-phosphate in the cytosol. 1-acylglycerol-3-phosphate O-acyltransferase (EC 2.3.1.51), no gene assigned.
- NADPH + H+ + D-Glyceraldehyde → NADP + Glycerol in the cytosol. Glycerol:NADP+ oxidoreductase (EC 1.1.1.1, 1.1.1.2, 1.1.1.21, 1.1.1.72), no gene assigned.
- Phosphatidylglycerol + Diglucosyl-diacylglycerol ⇌ 1,2-Diacyl-sn-glycerol + Glycerophosphoglycoglycerolipid in the cytosol. Phosphatidylglycerol:membrane-derived-oligosaccharide-D-glucose (EC 2.7.8.20), no gene assigned.
- ATP + 1,2-Diacyl-sn-glycerol → ADP + 1,2-diacyl-sn-glycerol 3-phosphate in the cytosol. ATP:1,2-diacylglycerol 3-phosphotransferase (EC 2.7.1.107), no gene assigned.
- H2O + 1,2-Diacyl-sn-glycerol → Carboxylic acid + H+ + Glyceride in the cytosol. 1,2-Diacyl-sn-glycerol acylhydrolase (EC 3.1.1.3, 3.1.1.79), no gene assigned.
- UDP-glucose + 1,2-Diacyl-sn-glycerol ⇌ UDP + Glcbeta1->3acyl2Gro in the cytosol. UDPglucose:1,2-diacylglycerol 3-D-glucosyltransferase (EC 2.4.1.157), no gene assigned.
- UDP-6-sulfoquinovose + 1,2-Diacyl-sn-glycerol ⇌ UDP + SQDG in the cytosol. UDP-sulfoquinovose:diacylglycerol alpha-D-sulfoquinovosyltransferase (EC 2.4.1.-), no gene assigned.
- H2O + DGDG → Galactose + MGDG in the cytosol. Digalactosyl-diacylglycerol galactohydrolase (EC 3.2.1.22), no gene assigned.